L-homocysteine biosynthesis in Afipia broomeae ATCC 49717

Class: Amino-acid biosynthesis. Proteins placed by automatic annotation (unreviewed entries).

Sub-pathway: L-homocysteine from S-adenosyl-L-homocysteine
Step 1 of 1: adenosylhomocysteinase (EC 3.13.2.1). Genes: ahcY (HMPREF9695_02847, K8P6Q2)
  S-adenosyl-L-homocysteine + H2O = L-homocysteine + adenosine [RHEA:21708]
